One subsystem of EMBL GEMs Peptoclostridium litorale DSM 5388 W6, a genome-scale metabolic model of Peptoclostridium litorale DSM 5388 W6: 3 reactions and 4 genes.
The model file names no subsystems; reactions are grouped by the subsystem or pathway that their identifiers have in BiGG, VMH, KEGG or MetaCyc, so a group may be only a fragment of its pathway.

reaction | equation | compartment | EC | gene rule | PMID
Glutamine synthetase | ATP + L-Glutamate + Ammonium -> ADP + L-Glutamine + H+ + Phosphate | cytosol | 6.3.1.2 | WP_038264614.1 or WP_038265402.1 | -
Glutamate dehydrogenase  NAD | L-Glutamate + H2O + Nicotinamide adenine dinucleotide -> 2-Oxoglutarate + H+ + Nicotinamide adenine dinucleotide - reduced + Ammonium | cytosol | 1.4.1.4 | WP_038266955.1 | -
Glutamate dehydrogenase (NADP) | L-Glutamate + H2O + Nicotinamide adenine dinucleotide phosphate <-> 2-Oxoglutarate + H+ + Nicotinamide adenine dinucleotide phosphate - reduced + Ammonium | cytosol | 1.4.1.4 | WP_038261349.1 or WP_038266955.1 | -

Subsystem: Glutamate metabolism